ecYeastGEM_batch (ecModels, model): Glycerophospholipid metabolism (part 2 of 10)
Organism: Saccharomyces cerevisiae S288C
1019 reactions and 41 genes.

107. CDP-diacylglycerol synthase (1-18:0, 2-18:1), ER membrane (reversible) (No1)
   diphosphate [endoplasmic reticulum membrane] + CDP-diacylglycerol (1-18:0, 2-18:1) [endoplasmic reticulum membrane] + 3.1141e-05 prot_P38221 [cytoplasm] => H+ [endoplasmic reticulum membrane] + phosphatidate (1-18:0, 2-18:1) [endoplasmic reticulum membrane] + CTP [endoplasmic reticulum membrane]
   Genes: CDS1 [YBR029C]

108. PA phosphatase (1-18:0, 2-18:1), ER membrane (No1)
   H2O [endoplasmic reticulum membrane] + phosphatidate (1-18:0, 2-18:1) [endoplasmic reticulum membrane] + 2.4002e-05 prot_P32567 [cytoplasm] => 2 H+ [endoplasmic reticulum membrane] + phosphate [endoplasmic reticulum membrane] + diglyceride (1-18:0, 2-18:1) [endoplasmic reticulum membrane]
   Genes: PAH1 [YMR165C]

109. DAG kinase (1-18:0, 2-18:1), ER membrane (No1)
   H+ [endoplasmic reticulum membrane] + diglyceride (1-18:0, 2-18:1) [endoplasmic reticulum membrane] + CTP [endoplasmic reticulum membrane] + 1.3889e-05 prot_Q12382 [cytoplasm] => phosphatidate (1-18:0, 2-18:1) [endoplasmic reticulum membrane] + CDP [endoplasmic reticulum membrane]
   Genes: DGK1 [YOR311C]

110. ethanolaminephosphotransferase (1-18:0, 2-18:1), ER membrane (No1)
   diglyceride (1-18:0, 2-18:1) [endoplasmic reticulum membrane] + CDP-ethanolamine [endoplasmic reticulum membrane] + 0.0046975 prot_P22140 [cytoplasm] => H+ [endoplasmic reticulum membrane] + CMP [endoplasmic reticulum membrane] + phosphatidylethanolamine (1-18:0, 2-18:1) [endoplasmic reticulum membrane]
   Genes: EPT1 [YHR123W]

111. PE methyltransferase (1-18:0, 2-18:1), ER membrane (arm)
   S-adenosyl-L-methionine + phosphatidylethanolamine (1-18:0, 2-18:1) => pmet_r_2494  (endoplasmic reticulum membrane)
   Genes: CHO2 [YGR157W] or OPI3 [YJR073C]

112. PE methyltransferase (1-18:0, 2-18:1), ER membrane (No1)
   9.7012e-06 prot_P05374 [cytoplasm] + pmet_r_2494 [endoplasmic reticulum membrane] => H+ [endoplasmic reticulum membrane] + S-adenosyl-L-homocysteine [endoplasmic reticulum membrane] + phosphatidyl-N-methylethanolamine (1-18:0, 2-18:1) [endoplasmic reticulum membrane]
   Genes: CHO2 [YGR157W]

113. phosphatidyl-N-methylethanolamine methyltransferase (1-18:0, 2-18:1), ER membrane (No1)
   S-adenosyl-L-methionine [endoplasmic reticulum membrane] + phosphatidyl-N-methylethanolamine (1-18:0, 2-18:1) [endoplasmic reticulum membrane] + 9.7012e-06 prot_P05375 [cytoplasm] => H+ [endoplasmic reticulum membrane] + S-adenosyl-L-homocysteine [endoplasmic reticulum membrane] + phosphatidyl-N,N-dimethylethanolamine (1-18:0, 2-18:1) [endoplasmic reticulum membrane]
   Genes: OPI3 [YJR073C]

114. phosphatidyl-N,N-dimethylethanolamine methyltransferase (1-18:0, 2-18:1), ER membrane (No1)
   S-adenosyl-L-methionine [endoplasmic reticulum membrane] + phosphatidyl-N,N-dimethylethanolamine (1-18:0, 2-18:1) [endoplasmic reticulum membrane] + 9.7012e-06 prot_P05375 [cytoplasm] => H+ [endoplasmic reticulum membrane] + S-adenosyl-L-homocysteine [endoplasmic reticulum membrane] + phosphatidylcholine (1-18:0, 2-18:1) [endoplasmic reticulum membrane]
   Genes: OPI3 [YJR073C]

115. PC phospholipase B (1-18:0, 2-18:1), ER membrane (No1)
   H2O [endoplasmic reticulum membrane] + phosphatidylcholine (1-18:0, 2-18:1) [endoplasmic reticulum membrane] + 2.6168e-07 prot_Q04958 [cytoplasm] => H+ [endoplasmic reticulum membrane] + oleate [endoplasmic reticulum membrane] + 1-acylglycerophosphocholine (18:0) [endoplasmic reticulum membrane]
   Genes: NTE1 [YML059C]

116. PE methyltransferase (1-18:0, 2-18:1), ER membrane (No2)
   9.7012e-06 prot_P05375 [cytoplasm] + pmet_r_2494 [endoplasmic reticulum membrane] => H+ [endoplasmic reticulum membrane] + S-adenosyl-L-homocysteine [endoplasmic reticulum membrane] + phosphatidyl-N-methylethanolamine (1-18:0, 2-18:1) [endoplasmic reticulum membrane]
   Genes: OPI3 [YJR073C]

117. cholinephosphotransferase (1-18:0, 2-18:1), ER membrane (arm)
   diglyceride (1-18:0, 2-18:1) + CDP-choline => pmet_r_2534  (endoplasmic reticulum membrane)
   Genes: EPT1 [YHR123W] or CPT1 [YNL130C]

118. cholinephosphotransferase (1-18:0, 2-18:1), ER membrane (No1)
   0.0046975 prot_P22140 [cytoplasm] + pmet_r_2534 [endoplasmic reticulum membrane] => H+ [endoplasmic reticulum membrane] + CMP [endoplasmic reticulum membrane] + phosphatidylcholine (1-18:0, 2-18:1) [endoplasmic reticulum membrane]
   Genes: EPT1 [YHR123W]

119. cholinephosphotransferase (1-18:0, 2-18:1), ER membrane (No2)
   0.99562 prot_P17898 [cytoplasm] + pmet_r_2534 [endoplasmic reticulum membrane] => H+ [endoplasmic reticulum membrane] + CMP [endoplasmic reticulum membrane] + phosphatidylcholine (1-18:0, 2-18:1) [endoplasmic reticulum membrane]
   Genes: CPT1 [YNL130C]

120. CDP-diacylglycerol synthase (1-18:1, 2-18:1), ER membrane (No1)
   H+ [endoplasmic reticulum membrane] + phosphatidate (1-18:1, 2-18:1) [endoplasmic reticulum membrane] + CTP [endoplasmic reticulum membrane] + 3.1141e-05 prot_P38221 [cytoplasm] => diphosphate [endoplasmic reticulum membrane] + CDP-diacylglycerol (1-18:1, 2-18:1) [endoplasmic reticulum membrane]
   Genes: CDS1 [YBR029C]

121. PS synthase (1-18:1, 2-18:1), ER membrane (No1)
   CDP-diacylglycerol (1-18:1, 2-18:1) [endoplasmic reticulum membrane] + L-serine [endoplasmic reticulum membrane] + 8.547e-07 prot_P08456 [cytoplasm] => 2 H+ [endoplasmic reticulum membrane] + CMP [endoplasmic reticulum membrane] + phosphatidyl-L-serine (1-18:1, 2-18:1) [endoplasmic reticulum membrane]
   Genes: CHO1 [YER026C]

122. PI synthase (1-18:1, 2-18:1), ER membrane (No1)
   CDP-diacylglycerol (1-18:1, 2-18:1) [endoplasmic reticulum membrane] + myo-inositol [endoplasmic reticulum membrane] + 0.00061275 prot_P06197 [cytoplasm] => 2 H+ [endoplasmic reticulum membrane] + CMP [endoplasmic reticulum membrane] + 1-phosphatidyl-1D-myo-inositol (1-18:1, 2-18:1) [endoplasmic reticulum membrane]
   Genes: PIS1 [YPR113W]

123. CDP-diacylglycerol synthase (1-18:1, 2-18:1), ER membrane (reversible) (No1)
   diphosphate [endoplasmic reticulum membrane] + CDP-diacylglycerol (1-18:1, 2-18:1) [endoplasmic reticulum membrane] + 3.1141e-05 prot_P38221 [cytoplasm] => H+ [endoplasmic reticulum membrane] + phosphatidate (1-18:1, 2-18:1) [endoplasmic reticulum membrane] + CTP [endoplasmic reticulum membrane]
   Genes: CDS1 [YBR029C]

124. PA phosphatase (1-18:1, 2-18:1), ER membrane (No1)
   H2O [endoplasmic reticulum membrane] + phosphatidate (1-18:1, 2-18:1) [endoplasmic reticulum membrane] + 2.4002e-05 prot_P32567 [cytoplasm] => 2 H+ [endoplasmic reticulum membrane] + phosphate [endoplasmic reticulum membrane] + diglyceride (1-18:1, 2-18:1) [endoplasmic reticulum membrane]
   Genes: PAH1 [YMR165C]

125. DAG kinase (1-18:1, 2-18:1), ER membrane (No1)
   H+ [endoplasmic reticulum membrane] + diglyceride (1-18:1, 2-18:1) [endoplasmic reticulum membrane] + CTP [endoplasmic reticulum membrane] + 1.3889e-05 prot_Q12382 [cytoplasm] => phosphatidate (1-18:1, 2-18:1) [endoplasmic reticulum membrane] + CDP [endoplasmic reticulum membrane]
   Genes: DGK1 [YOR311C]

126. ethanolaminephosphotransferase (1-18:1, 2-18:1), ER membrane (No1)
   diglyceride (1-18:1, 2-18:1) [endoplasmic reticulum membrane] + CDP-ethanolamine [endoplasmic reticulum membrane] + 0.0046975 prot_P22140 [cytoplasm] => H+ [endoplasmic reticulum membrane] + CMP [endoplasmic reticulum membrane] + phosphatidylethanolamine (1-18:1, 2-18:1) [endoplasmic reticulum membrane]
   Genes: EPT1 [YHR123W]

127. PE methyltransferase (1-18:1, 2-18:1), ER membrane (arm)
   S-adenosyl-L-methionine + phosphatidylethanolamine (1-18:1, 2-18:1) => pmet_r_2495  (endoplasmic reticulum membrane)
   Genes: CHO2 [YGR157W] or OPI3 [YJR073C]

128. PE methyltransferase (1-18:1, 2-18:1), ER membrane (No1)
   9.7012e-06 prot_P05374 [cytoplasm] + pmet_r_2495 [endoplasmic reticulum membrane] => H+ [endoplasmic reticulum membrane] + S-adenosyl-L-homocysteine [endoplasmic reticulum membrane] + phosphatidyl-N-methylethanolamine (1-18:1, 2-18:1) [endoplasmic reticulum membrane]
   Genes: CHO2 [YGR157W]

129. phosphatidyl-N-methylethanolamine methyltransferase (1-18:1, 2-18:1), ER membrane (No1)
   S-adenosyl-L-methionine [endoplasmic reticulum membrane] + phosphatidyl-N-methylethanolamine (1-18:1, 2-18:1) [endoplasmic reticulum membrane] + 9.7012e-06 prot_P05375 [cytoplasm] => H+ [endoplasmic reticulum membrane] + S-adenosyl-L-homocysteine [endoplasmic reticulum membrane] + phosphatidyl-N,N-dimethylethanolamine (1-18:1, 2-18:1) [endoplasmic reticulum membrane]
   Genes: OPI3 [YJR073C]

130. phosphatidyl-N,N-dimethylethanolamine methyltransferase (1-18:1, 2-18:1), ER membrane (No1)
   S-adenosyl-L-methionine [endoplasmic reticulum membrane] + phosphatidyl-N,N-dimethylethanolamine (1-18:1, 2-18:1) [endoplasmic reticulum membrane] + 9.7012e-06 prot_P05375 [cytoplasm] => H+ [endoplasmic reticulum membrane] + S-adenosyl-L-homocysteine [endoplasmic reticulum membrane] + phosphatidylcholine (1-18:1, 2-18:1) [endoplasmic reticulum membrane]
   Genes: OPI3 [YJR073C]

131. PC phospholipase B (1-18:1, 2-18:1), ER membrane (No1)
   H2O [endoplasmic reticulum membrane] + phosphatidylcholine (1-18:1, 2-18:1) [endoplasmic reticulum membrane] + 2.6168e-07 prot_Q04958 [cytoplasm] => H+ [endoplasmic reticulum membrane] + oleate [endoplasmic reticulum membrane] + 1-acylglycerophosphocholine (18:1) [endoplasmic reticulum membrane]
   Genes: NTE1 [YML059C]

132. PE methyltransferase (1-18:1, 2-18:1), ER membrane (No2)
   9.7012e-06 prot_P05375 [cytoplasm] + pmet_r_2495 [endoplasmic reticulum membrane] => H+ [endoplasmic reticulum membrane] + S-adenosyl-L-homocysteine [endoplasmic reticulum membrane] + phosphatidyl-N-methylethanolamine (1-18:1, 2-18:1) [endoplasmic reticulum membrane]
   Genes: OPI3 [YJR073C]

133. cholinephosphotransferase (1-18:1, 2-18:1), ER membrane (arm)
   diglyceride (1-18:1, 2-18:1) + CDP-choline => pmet_r_2535  (endoplasmic reticulum membrane)
   Genes: EPT1 [YHR123W] or CPT1 [YNL130C]

134. cholinephosphotransferase (1-18:1, 2-18:1), ER membrane (No1)
   0.0046975 prot_P22140 [cytoplasm] + pmet_r_2535 [endoplasmic reticulum membrane] => H+ [endoplasmic reticulum membrane] + CMP [endoplasmic reticulum membrane] + phosphatidylcholine (1-18:1, 2-18:1) [endoplasmic reticulum membrane]
   Genes: EPT1 [YHR123W]

135. cholinephosphotransferase (1-18:1, 2-18:1), ER membrane (No2)
   0.99562 prot_P17898 [cytoplasm] + pmet_r_2535 [endoplasmic reticulum membrane] => H+ [endoplasmic reticulum membrane] + CMP [endoplasmic reticulum membrane] + phosphatidylcholine (1-18:1, 2-18:1) [endoplasmic reticulum membrane]
   Genes: CPT1 [YNL130C]

136. ethanolaminephosphotransferase (1-16:0, 2-16:1), ER membrane (No1)
   diglyceride (1-16:0, 2-16:1) [endoplasmic reticulum membrane] + CDP-ethanolamine [endoplasmic reticulum membrane] + 0.0046975 prot_P22140 [cytoplasm] => H+ [endoplasmic reticulum membrane] + CMP [endoplasmic reticulum membrane] + phosphatidylethanolamine (1-16:0, 2-16:1) [endoplasmic reticulum membrane]
   Genes: EPT1 [YHR123W]

137. PE methyltransferase (1-16:0, 2-16:1), ER membrane (arm)
   phosphatidylethanolamine (1-16:0, 2-16:1) + S-adenosyl-L-methionine => pmet_r_2488  (endoplasmic reticulum membrane)
   Genes: CHO2 [YGR157W] or OPI3 [YJR073C]

138. PE methyltransferase (1-16:0, 2-16:1), ER membrane (No1)
   pmet_r_2488 [endoplasmic reticulum membrane] + 9.7012e-06 prot_P05374 [cytoplasm] => H+ [endoplasmic reticulum membrane] + S-adenosyl-L-homocysteine [endoplasmic reticulum membrane] + phosphatidyl-N-methylethanolamine (1-16:0, 2-16:1) [endoplasmic reticulum membrane]
   Genes: CHO2 [YGR157W]

139. phosphatidyl-N-methylethanolamine methyltransferase (1-16:0, 2-16:1), ER membrane (No1)
   S-adenosyl-L-methionine [endoplasmic reticulum membrane] + phosphatidyl-N-methylethanolamine (1-16:0, 2-16:1) [endoplasmic reticulum membrane] + 9.7012e-06 prot_P05375 [cytoplasm] => H+ [endoplasmic reticulum membrane] + S-adenosyl-L-homocysteine [endoplasmic reticulum membrane] + phosphatidyl-N,N-dimethylethanolamine (1-16:0, 2-16:1) [endoplasmic reticulum membrane]
   Genes: OPI3 [YJR073C]

140. phosphatidyl-N,N-dimethylethanolamine methyltransferase (1-16:0, 2-16:1), ER membrane (No1)
   S-adenosyl-L-methionine [endoplasmic reticulum membrane] + phosphatidyl-N,N-dimethylethanolamine (1-16:0, 2-16:1) [endoplasmic reticulum membrane] + 9.7012e-06 prot_P05375 [cytoplasm] => H+ [endoplasmic reticulum membrane] + S-adenosyl-L-homocysteine [endoplasmic reticulum membrane] + phosphatidylcholine (1-16:0, 2-16:1) [endoplasmic reticulum membrane]
   Genes: OPI3 [YJR073C]

141. PC phospholipase B (1-16:0, 2-16:1), ER membrane (No1)
   H2O [endoplasmic reticulum membrane] + phosphatidylcholine (1-16:0, 2-16:1) [endoplasmic reticulum membrane] + 2.6168e-07 prot_Q04958 [cytoplasm] => H+ [endoplasmic reticulum membrane] + palmitoleate [endoplasmic reticulum membrane] + 1-acylglycerophosphocholine (16:0) [endoplasmic reticulum membrane]
   Genes: NTE1 [YML059C]

142. PE methyltransferase (1-16:0, 2-16:1), ER membrane (No2)
   pmet_r_2488 [endoplasmic reticulum membrane] + 9.7012e-06 prot_P05375 [cytoplasm] => H+ [endoplasmic reticulum membrane] + S-adenosyl-L-homocysteine [endoplasmic reticulum membrane] + phosphatidyl-N-methylethanolamine (1-16:0, 2-16:1) [endoplasmic reticulum membrane]
   Genes: OPI3 [YJR073C]

143. cholinephosphotransferase (1-16:0, 2-16:1), ER membrane (arm)
   diglyceride (1-16:0, 2-16:1) + CDP-choline => pmet_r_2528  (endoplasmic reticulum membrane)
   Genes: EPT1 [YHR123W] or CPT1 [YNL130C]

144. cholinephosphotransferase (1-16:0, 2-16:1), ER membrane (No1)
   0.0046975 prot_P22140 [cytoplasm] + pmet_r_2528 [endoplasmic reticulum membrane] => H+ [endoplasmic reticulum membrane] + CMP [endoplasmic reticulum membrane] + phosphatidylcholine (1-16:0, 2-16:1) [endoplasmic reticulum membrane]
   Genes: EPT1 [YHR123W]

145. cholinephosphotransferase (1-16:0, 2-16:1), ER membrane (No2)
   pmet_r_2528 [endoplasmic reticulum membrane] + 0.99562 prot_P17898 [cytoplasm] => H+ [endoplasmic reticulum membrane] + CMP [endoplasmic reticulum membrane] + phosphatidylcholine (1-16:0, 2-16:1) [endoplasmic reticulum membrane]
   Genes: CPT1 [YNL130C]

146. 1-acyl-sn-glycerol-3-phosphate acyltransferase (1-16:0, 2-18:1), ER membrane (arm)
   oleoyl-CoA + 1-acyl-sn-glycerol 3-phosphate (16:0) => pmet_r_2333  (endoplasmic reticulum membrane)
   Genes: SLC1 [YDL052C] or ALE1 [YOR175C]

147. 1-acyl-sn-glycerol-3-phosphate acyltransferase (1-16:0, 2-18:1), ER membrane (No1)
   pmet_r_2333 [endoplasmic reticulum membrane] + 0.0037037 prot_P33333 [cytoplasm] => CoA [endoplasmic reticulum membrane] + phosphatidate (1-16:0, 2-18:1) [endoplasmic reticulum membrane]
   Genes: SLC1 [YDL052C]

148. 1-acyl-sn-glycerol-3-phosphate acyltransferase (1-16:0, 2-18:1), ER membrane (No2)
   8.2305e-06 prot_Q08548 [cytoplasm] + pmet_r_2333 [endoplasmic reticulum membrane] => CoA [endoplasmic reticulum membrane] + phosphatidate (1-16:0, 2-18:1) [endoplasmic reticulum membrane]
   Genes: ALE1 [YOR175C]

149. glycerol-3-phosphate acyltransferase (16:0), ER membrane (No2)
   pmet_r_2308 [endoplasmic reticulum membrane] + 0.0030259 prot_P36148 [cytoplasm] => CoA [endoplasmic reticulum membrane] + 1-acyl-sn-glycerol 3-phosphate (16:0) [endoplasmic reticulum membrane]
   Genes: GPT2 [YKR067W]

150. glycerol-3-phosphate acyltransferase (16:1), ER membrane (arm)
   2 H+ + palmitoleoyl-CoA(4-) + glycerol 3-phosphate => pmet_r_2309  (endoplasmic reticulum membrane)
   Genes: SCT1 [YBL011W] or GPT2 [YKR067W]

151. glycerol-3-phosphate acyltransferase (16:1), ER membrane (No1)
   0.0030259 prot_P32784 [cytoplasm] + pmet_r_2309 [endoplasmic reticulum membrane] => CoA [endoplasmic reticulum membrane] + 1-acyl-sn-glycerol 3-phosphate (16:1) [endoplasmic reticulum membrane]
   Genes: SCT1 [YBL011W]

152. 1-acyl-sn-glycerol-3-phosphate acyltransferase (1-16:1, 2-16:1), ER membrane (No1)
   palmitoleoyl-CoA(4-) [endoplasmic reticulum membrane] + 1-acyl-sn-glycerol 3-phosphate (16:1) [endoplasmic reticulum membrane] + 8.2305e-06 prot_Q08548 [cytoplasm] => CoA [endoplasmic reticulum membrane] + phosphatidate (1-16:1, 2-16:1) [endoplasmic reticulum membrane]
   Genes: ALE1 [YOR175C]

153. 1-acyl-sn-glycerol-3-phosphate acyltransferase (1-16:1, 2-18:1), ER membrane (arm)
   oleoyl-CoA + 1-acyl-sn-glycerol 3-phosphate (16:1) => pmet_r_2335  (endoplasmic reticulum membrane)
   Genes: SLC1 [YDL052C] or ALE1 [YOR175C]

154. 1-acyl-sn-glycerol-3-phosphate acyltransferase (1-16:1, 2-18:1), ER membrane (No1)
   0.0037037 prot_P33333 [cytoplasm] + pmet_r_2335 [endoplasmic reticulum membrane] => CoA [endoplasmic reticulum membrane] + phosphatidate (1-16:1, 2-18:1) [endoplasmic reticulum membrane]
   Genes: SLC1 [YDL052C]

155. 1-acyl-sn-glycerol-3-phosphate acyltransferase (1-16:1, 2-18:1), ER membrane (No2)
   8.2305e-06 prot_Q08548 [cytoplasm] + pmet_r_2335 [endoplasmic reticulum membrane] => CoA [endoplasmic reticulum membrane] + phosphatidate (1-16:1, 2-18:1) [endoplasmic reticulum membrane]
   Genes: ALE1 [YOR175C]

156. glycerol-3-phosphate acyltransferase (16:1), ER membrane (No2)
   2.7852e-05 prot_P36148 [cytoplasm] + pmet_r_2309 [endoplasmic reticulum membrane] => CoA [endoplasmic reticulum membrane] + 1-acyl-sn-glycerol 3-phosphate (16:1) [endoplasmic reticulum membrane]
   Genes: GPT2 [YKR067W]

157. glycerol-3-phosphate acyltransferase (18:0), ER membrane (No1)
   2 H+ [endoplasmic reticulum membrane] + stearoyl-CoA [endoplasmic reticulum membrane] + glycerol 3-phosphate [endoplasmic reticulum membrane] + 0.0030259 prot_P36148 [cytoplasm] => CoA [endoplasmic reticulum membrane] + 1-acyl-sn-glycerol 3-phosphate (18:0) [endoplasmic reticulum membrane]
   Genes: GPT2 [YKR067W]

158. 1-acyl-sn-glycerol-3-phosphate acyltransferase (1-18:0, 2-16:1), ER membrane (No1)
   palmitoleoyl-CoA(4-) [endoplasmic reticulum membrane] + 1-acyl-sn-glycerol 3-phosphate (18:0) [endoplasmic reticulum membrane] + 8.2305e-06 prot_Q08548 [cytoplasm] => CoA [endoplasmic reticulum membrane] + phosphatidate (1-18:0, 2-16:1) [endoplasmic reticulum membrane]
   Genes: ALE1 [YOR175C]

159. 1-acyl-sn-glycerol-3-phosphate acyltransferase (1-18:0, 2-18:1), ER membrane (arm)
   oleoyl-CoA + 1-acyl-sn-glycerol 3-phosphate (18:0) => pmet_r_2337  (endoplasmic reticulum membrane)
   Genes: SLC1 [YDL052C] or ALE1 [YOR175C]

160. 1-acyl-sn-glycerol-3-phosphate acyltransferase (1-18:0, 2-18:1), ER membrane (No1)
   0.0037037 prot_P33333 [cytoplasm] + pmet_r_2337 [endoplasmic reticulum membrane] => CoA [endoplasmic reticulum membrane] + phosphatidate (1-18:0, 2-18:1) [endoplasmic reticulum membrane]
   Genes: SLC1 [YDL052C]

161. 1-acyl-sn-glycerol-3-phosphate acyltransferase (1-18:0, 2-18:1), ER membrane (No2)
   8.2305e-06 prot_Q08548 [cytoplasm] + pmet_r_2337 [endoplasmic reticulum membrane] => CoA [endoplasmic reticulum membrane] + phosphatidate (1-18:0, 2-18:1) [endoplasmic reticulum membrane]
   Genes: ALE1 [YOR175C]

162. glycerol-3-phosphate acyltransferase (18:1), ER membrane (No1)
   2 H+ [endoplasmic reticulum membrane] + oleoyl-CoA [endoplasmic reticulum membrane] + glycerol 3-phosphate [endoplasmic reticulum membrane] + 0.0030259 prot_P36148 [cytoplasm] => CoA [endoplasmic reticulum membrane] + 1-acyl-sn-glycerol 3-phosphate (18:1) [endoplasmic reticulum membrane]
   Genes: GPT2 [YKR067W]

163. 1-acyl-sn-glycerol-3-phosphate acyltransferase (1-18:1, 2-16:1), ER membrane (No1)
   palmitoleoyl-CoA(4-) [endoplasmic reticulum membrane] + 1-acyl-sn-glycerol 3-phosphate (18:1) [endoplasmic reticulum membrane] + 8.2305e-06 prot_Q08548 [cytoplasm] => CoA [endoplasmic reticulum membrane] + phosphatidate (1-18:1, 2-16:1) [endoplasmic reticulum membrane]
   Genes: ALE1 [YOR175C]

164. 1-acyl-sn-glycerol-3-phosphate acyltransferase (1-18:1, 2-18:1), ER membrane (arm)
   oleoyl-CoA + 1-acyl-sn-glycerol 3-phosphate (18:1) => pmet_r_2339  (endoplasmic reticulum membrane)
   Genes: SLC1 [YDL052C] or ALE1 [YOR175C]

165. 1-acyl-sn-glycerol-3-phosphate acyltransferase (1-18:1, 2-18:1), ER membrane (No1)
   0.0037037 prot_P33333 [cytoplasm] + pmet_r_2339 [endoplasmic reticulum membrane] => CoA [endoplasmic reticulum membrane] + phosphatidate (1-18:1, 2-18:1) [endoplasmic reticulum membrane]
   Genes: SLC1 [YDL052C]

166. 1-acyl-sn-glycerol-3-phosphate acyltransferase (1-18:1, 2-18:1), ER membrane (No2)
   8.2305e-06 prot_Q08548 [cytoplasm] + pmet_r_2339 [endoplasmic reticulum membrane] => CoA [endoplasmic reticulum membrane] + phosphatidate (1-18:1, 2-18:1) [endoplasmic reticulum membrane]
   Genes: ALE1 [YOR175C]

167. dihydroxyacetone phosphate acyltransferase (16:0), ER membrane (arm)
   2 H+ + palmitoyl-CoA + dihydroxyacetone phosphate => pmet_r_2312  (endoplasmic reticulum membrane)
   Genes: SCT1 [YBL011W] or GPT2 [YKR067W]

168. dihydroxyacetone phosphate acyltransferase (16:0), ER membrane (No1)
   0.0030259 prot_P32784 [cytoplasm] + pmet_r_2312 [endoplasmic reticulum membrane] => CoA [endoplasmic reticulum membrane] + acylglycerone phosphate (16:0) [endoplasmic reticulum membrane]
   Genes: SCT1 [YBL011W]

169. acyl dhap reductase (16:0), ER membrane (No1)
   H+ [endoplasmic reticulum membrane] + NADPH [endoplasmic reticulum membrane] + acylglycerone phosphate (16:0) [endoplasmic reticulum membrane] + 0.12851 prot_P40471 [cytoplasm] => NADP(+) [endoplasmic reticulum membrane] + 1-acyl-sn-glycerol 3-phosphate (16:0) [endoplasmic reticulum membrane]
   Genes: AYR1 [YIL124W]

170. dihydroxyacetone phosphate acyltransferase (16:0), ER membrane (No2)
   0.0030259 prot_P36148 [cytoplasm] + pmet_r_2312 [endoplasmic reticulum membrane] => CoA [endoplasmic reticulum membrane] + acylglycerone phosphate (16:0) [endoplasmic reticulum membrane]
   Genes: GPT2 [YKR067W]

171. dihydroxyacetone phosphate acyltransferase (16:1), ER membrane (arm)
   2 H+ + palmitoleoyl-CoA(4-) + dihydroxyacetone phosphate => pmet_r_2313  (endoplasmic reticulum membrane)
   Genes: SCT1 [YBL011W] or GPT2 [YKR067W]

172. dihydroxyacetone phosphate acyltransferase (16:1), ER membrane (No1)
   0.0030259 prot_P32784 [cytoplasm] + pmet_r_2313 [endoplasmic reticulum membrane] => CoA [endoplasmic reticulum membrane] + acylglycerone phosphate (16:1) [endoplasmic reticulum membrane]
   Genes: SCT1 [YBL011W]

173. acyl dhap reductase (16:1), ER membrane (No1)
   H+ [endoplasmic reticulum membrane] + NADPH [endoplasmic reticulum membrane] + acylglycerone phosphate (16:1) [endoplasmic reticulum membrane] + 0.12851 prot_P40471 [cytoplasm] => NADP(+) [endoplasmic reticulum membrane] + 1-acyl-sn-glycerol 3-phosphate (16:1) [endoplasmic reticulum membrane]
   Genes: AYR1 [YIL124W]

174. dihydroxyacetone phosphate acyltransferase (16:1), ER membrane (No2)
   0.0030259 prot_P36148 [cytoplasm] + pmet_r_2313 [endoplasmic reticulum membrane] => CoA [endoplasmic reticulum membrane] + acylglycerone phosphate (16:1) [endoplasmic reticulum membrane]
   Genes: GPT2 [YKR067W]

175. dihydroxyacetone phosphate acyltransferase (18:0), ER membrane (No1)
   2 H+ [endoplasmic reticulum membrane] + stearoyl-CoA [endoplasmic reticulum membrane] + dihydroxyacetone phosphate [endoplasmic reticulum membrane] + 0.0030259 prot_P36148 [cytoplasm] => CoA [endoplasmic reticulum membrane] + acylglycerone phosphate (18:0) [endoplasmic reticulum membrane]
   Genes: GPT2 [YKR067W]

176. acyl dhap reductase (18:0), ER membrane (No1)
   H+ [endoplasmic reticulum membrane] + NADPH [endoplasmic reticulum membrane] + acylglycerone phosphate (18:0) [endoplasmic reticulum membrane] + 0.12851 prot_P40471 [cytoplasm] => NADP(+) [endoplasmic reticulum membrane] + 1-acyl-sn-glycerol 3-phosphate (18:0) [endoplasmic reticulum membrane]
   Genes: AYR1 [YIL124W]

177. dihydroxyacetone phosphate acyltransferase (18:1), ER membrane (No1)
   2 H+ [endoplasmic reticulum membrane] + oleoyl-CoA [endoplasmic reticulum membrane] + dihydroxyacetone phosphate [endoplasmic reticulum membrane] + 0.0030259 prot_P36148 [cytoplasm] => CoA [endoplasmic reticulum membrane] + acylglycerone phosphate (18:1) [endoplasmic reticulum membrane]
   Genes: GPT2 [YKR067W]

178. acyl dhap reductase (18:1), ER membrane (No1)
   H+ [endoplasmic reticulum membrane] + NADPH [endoplasmic reticulum membrane] + acylglycerone phosphate (18:1) [endoplasmic reticulum membrane] + 0.12851 prot_P40471 [cytoplasm] => NADP(+) [endoplasmic reticulum membrane] + 1-acyl-sn-glycerol 3-phosphate (18:1) [endoplasmic reticulum membrane]
   Genes: AYR1 [YIL124W]

179. glycerol-3-phosphate acyltransferase (16:0), lipid particle (No1)
   glycerol 3-phosphate [lipid particle] + 2 H+ [endoplasmic reticulum membrane] + palmitoyl-CoA [lipid particle] + 0.0030259 prot_P36148 [cytoplasm] => CoA [lipid particle] + 1-acyl-sn-glycerol 3-phosphate (16:0) [lipid particle]
   Genes: GPT2 [YKR067W]

180. 1-acyl-sn-glycerol-3-phosphate acyltransferase (1-16:0, 2-18:1), lipid particle (arm)
   oleoyl-CoA + 1-acyl-sn-glycerol 3-phosphate (16:0) => pmet_r_2340  (lipid particle)
   Genes: SLC1 [YDL052C] or TGL4 [YKR089C] or TGL5 [YOR081C]

181. 1-acyl-sn-glycerol-3-phosphate acyltransferase (1-16:0, 2-18:1), lipid particle (No1)
   0.0037037 prot_P33333 [cytoplasm] + pmet_r_2340 [lipid particle] => CoA [lipid particle] + phosphatidate (1-16:0, 2-18:1) [lipid particle]
   Genes: SLC1 [YDL052C]

182. 1-acyl-sn-glycerol-3-phosphate acyltransferase (1-16:0, 2-18:1), lipid particle (No2)
   pmet_r_2340 [lipid particle] + 2.2584e-05 prot_P36165 [cytoplasm] => CoA [lipid particle] + phosphatidate (1-16:0, 2-18:1) [lipid particle]
   Genes: TGL4 [YKR089C]

183. 1-acyl-sn-glycerol-3-phosphate acyltransferase (1-16:0, 2-18:1), lipid particle (No3)
   pmet_r_2340 [lipid particle] + 2.2584e-05 prot_Q12043 [cytoplasm] => CoA [lipid particle] + phosphatidate (1-16:0, 2-18:1) [lipid particle]
   Genes: TGL5 [YOR081C]

184. glycerol-3-phosphate acyltransferase (16:1), lipid particle (No1)
   glycerol 3-phosphate [lipid particle] + 2 H+ [endoplasmic reticulum membrane] + palmitoleoyl-CoA(4-) [lipid particle] + 0.0030259 prot_P36148 [cytoplasm] => CoA [lipid particle] + 1-acyl-sn-glycerol 3-phosphate (16:1) [lipid particle]
   Genes: GPT2 [YKR067W]

185. 1-acyl-sn-glycerol-3-phosphate acyltransferase (1-16:1, 2-18:1), lipid particle (arm)
   oleoyl-CoA + 1-acyl-sn-glycerol 3-phosphate (16:1) => pmet_r_2341  (lipid particle)
   Genes: SLC1 [YDL052C] or TGL4 [YKR089C] or TGL5 [YOR081C]

186. 1-acyl-sn-glycerol-3-phosphate acyltransferase (1-16:1, 2-18:1), lipid particle (No1)
   0.0037037 prot_P33333 [cytoplasm] + pmet_r_2341 [lipid particle] => CoA [lipid particle] + phosphatidate (1-16:1, 2-18:1) [lipid particle]
   Genes: SLC1 [YDL052C]

187. 1-acyl-sn-glycerol-3-phosphate acyltransferase (1-16:1, 2-18:1), lipid particle (No2)
   2.2584e-05 prot_P36165 [cytoplasm] + pmet_r_2341 [lipid particle] => CoA [lipid particle] + phosphatidate (1-16:1, 2-18:1) [lipid particle]
   Genes: TGL4 [YKR089C]

188. 1-acyl-sn-glycerol-3-phosphate acyltransferase (1-16:1, 2-18:1), lipid particle (No3)
   2.2584e-05 prot_Q12043 [cytoplasm] + pmet_r_2341 [lipid particle] => CoA [lipid particle] + phosphatidate (1-16:1, 2-18:1) [lipid particle]
   Genes: TGL5 [YOR081C]

189. glycerol-3-phosphate acyltransferase (18:0), lipid particle (No1)
   glycerol 3-phosphate [lipid particle] + 2 H+ [endoplasmic reticulum membrane] + stearoyl-CoA [lipid particle] + 0.0030259 prot_P36148 [cytoplasm] => CoA [lipid particle] + 1-acyl-sn-glycerol 3-phosphate (18:0) [lipid particle]
   Genes: GPT2 [YKR067W]

190. 1-acyl-sn-glycerol-3-phosphate acyltransferase (1-18:0, 2-18:1), lipid particle (arm)
   oleoyl-CoA + 1-acyl-sn-glycerol 3-phosphate (18:0) => pmet_r_2342  (lipid particle)
   Genes: SLC1 [YDL052C] or TGL4 [YKR089C] or TGL5 [YOR081C]

191. 1-acyl-sn-glycerol-3-phosphate acyltransferase (1-18:0, 2-18:1), lipid particle (No1)
   0.0037037 prot_P33333 [cytoplasm] + pmet_r_2342 [lipid particle] => CoA [lipid particle] + phosphatidate (1-18:0, 2-18:1) [lipid particle]
   Genes: SLC1 [YDL052C]

192. 1-acyl-sn-glycerol-3-phosphate acyltransferase (1-18:0, 2-18:1), lipid particle (No2)
   2.2584e-05 prot_P36165 [cytoplasm] + pmet_r_2342 [lipid particle] => CoA [lipid particle] + phosphatidate (1-18:0, 2-18:1) [lipid particle]
   Genes: TGL4 [YKR089C]

193. 1-acyl-sn-glycerol-3-phosphate acyltransferase (1-18:0, 2-18:1), lipid particle (No3)
   2.2584e-05 prot_Q12043 [cytoplasm] + pmet_r_2342 [lipid particle] => CoA [lipid particle] + phosphatidate (1-18:0, 2-18:1) [lipid particle]
   Genes: TGL5 [YOR081C]

194. glycerol-3-phosphate acyltransferase (18:1), lipid particle (No1)
   glycerol 3-phosphate [lipid particle] + 2 H+ [endoplasmic reticulum membrane] + oleoyl-CoA [lipid particle] + 0.0030259 prot_P36148 [cytoplasm] => CoA [lipid particle] + 1-acyl-sn-glycerol 3-phosphate (18:1) [lipid particle]
   Genes: GPT2 [YKR067W]

195. 1-acyl-sn-glycerol-3-phosphate acyltransferase (1-18:1, 2-18:1), lipid particle (arm)
   oleoyl-CoA + 1-acyl-sn-glycerol 3-phosphate (18:1) => pmet_r_2343  (lipid particle)
   Genes: SLC1 [YDL052C] or TGL4 [YKR089C] or TGL5 [YOR081C]

196. 1-acyl-sn-glycerol-3-phosphate acyltransferase (1-18:1, 2-18:1), lipid particle (No1)
   0.0037037 prot_P33333 [cytoplasm] + pmet_r_2343 [lipid particle] => CoA [lipid particle] + phosphatidate (1-18:1, 2-18:1) [lipid particle]
   Genes: SLC1 [YDL052C]

197. 1-acyl-sn-glycerol-3-phosphate acyltransferase (1-18:1, 2-18:1), lipid particle (No2)
   2.2584e-05 prot_P36165 [cytoplasm] + pmet_r_2343 [lipid particle] => CoA [lipid particle] + phosphatidate (1-18:1, 2-18:1) [lipid particle]
   Genes: TGL4 [YKR089C]

198. 1-acyl-sn-glycerol-3-phosphate acyltransferase (1-18:1, 2-18:1), lipid particle (No3)
   2.2584e-05 prot_Q12043 [cytoplasm] + pmet_r_2343 [lipid particle] => CoA [lipid particle] + phosphatidate (1-18:1, 2-18:1) [lipid particle]
   Genes: TGL5 [YOR081C]

199. dihydroxyacetone phosphate acyltransferase (16:0), lipid particle (No1)
   dihydroxyacetone phosphate [lipid particle] + 2 H+ [lipid particle] + palmitoyl-CoA [lipid particle] + 0.0030259 prot_P36148 [cytoplasm] => CoA [lipid particle] + acylglycerone phosphate (16:0) [lipid particle]
   Genes: GPT2 [YKR067W]

200. acyl dhap reductase (16:0), lipid particle (No1)
   H+ [lipid particle] + acylglycerone phosphate (16:0) [lipid particle] + NADPH [lipid particle] + 0.12851 prot_P40471 [cytoplasm] => 1-acyl-sn-glycerol 3-phosphate (16:0) [lipid particle] + NADP(+) [lipid particle]
   Genes: AYR1 [YIL124W]

201. dihydroxyacetone phosphate acyltransferase (16:1), lipid particle (No1)
   dihydroxyacetone phosphate [lipid particle] + 2 H+ [lipid particle] + palmitoleoyl-CoA(4-) [lipid particle] + 0.0030259 prot_P36148 [cytoplasm] => CoA [lipid particle] + acylglycerone phosphate (16:1) [lipid particle]
   Genes: GPT2 [YKR067W]

202. acyl dhap reductase (16:1), lipid particle (No1)
   H+ [lipid particle] + acylglycerone phosphate (16:1) [lipid particle] + NADPH [lipid particle] + 0.12851 prot_P40471 [cytoplasm] => 1-acyl-sn-glycerol 3-phosphate (16:1) [lipid particle] + NADP(+) [lipid particle]
   Genes: AYR1 [YIL124W]

203. dihydroxyacetone phosphate acyltransferase (18:0), lipid particle (No1)
   dihydroxyacetone phosphate [lipid particle] + 2 H+ [lipid particle] + stearoyl-CoA [lipid particle] + 0.0030259 prot_P36148 [cytoplasm] => CoA [lipid particle] + acylglycerone phosphate (18:0) [lipid particle]
   Genes: GPT2 [YKR067W]

204. acyl dhap reductase (18:0), lipid particle (No1)
   H+ [lipid particle] + acylglycerone phosphate (18:0) [lipid particle] + NADPH [lipid particle] + 0.12851 prot_P40471 [cytoplasm] => 1-acyl-sn-glycerol 3-phosphate (18:0) [lipid particle] + NADP(+) [lipid particle]
   Genes: AYR1 [YIL124W]

205. dihydroxyacetone phosphate acyltransferase (18:1), lipid particle (No1)
   dihydroxyacetone phosphate [lipid particle] + 2 H+ [lipid particle] + oleoyl-CoA [lipid particle] + 0.0030259 prot_P36148 [cytoplasm] => CoA [lipid particle] + acylglycerone phosphate (18:1) [lipid particle]
   Genes: GPT2 [YKR067W]

206. acyl dhap reductase (18:1), lipid particle (No1)
   H+ [lipid particle] + acylglycerone phosphate (18:1) [lipid particle] + NADPH [lipid particle] + 0.12851 prot_P40471 [cytoplasm] => 1-acyl-sn-glycerol 3-phosphate (18:1) [lipid particle] + NADP(+) [lipid particle]
   Genes: AYR1 [YIL124W]

207. PS decarboxylase (1-16:0, 2-16:1), mitochondrial membrane (No1)
   phosphatidyl-L-serine (1-16:0, 2-16:1) [mitochondrial membrane] + 0.0052083 prot_P39006 [cytoplasm] => CO2 [mitochondrial membrane] + phosphatidylethanolamine (1-16:0, 2-16:1) [mitochondrial membrane]
   Genes: PSD1 [YNL169C]

208. PS decarboxylase (1-16:1, 2-16:1), mitochondrial membrane (No1)
   phosphatidyl-L-serine (1-16:1, 2-16:1) [mitochondrial membrane] + 7.57576e-07 prot_P39006 [cytoplasm] => CO2 [mitochondrial membrane] + phosphatidylethanolamine (1-16:1, 2-16:1) [mitochondrial membrane]
   Genes: PSD1 [YNL169C]

209. PS decarboxylase (1-18:0, 2-16:1), mitochondrial membrane (No1)
   phosphatidyl-L-serine (1-18:0, 2-16:1) [mitochondrial membrane] + 0.0052083 prot_P39006 [cytoplasm] => CO2 [mitochondrial membrane] + phosphatidylethanolamine (1-18:0, 2-16:1) [mitochondrial membrane]
   Genes: PSD1 [YNL169C]

210. PS decarboxylase (1-18:1, 2-16:1), mitochondrial membrane (No1)
   phosphatidyl-L-serine (1-18:1, 2-16:1) [mitochondrial membrane] + 0.0052083 prot_P39006 [cytoplasm] => CO2 [mitochondrial membrane] + phosphatidylethanolamine (1-18:1, 2-16:1) [mitochondrial membrane]
   Genes: PSD1 [YNL169C]

211. PS decarboxylase (1-16:0, 2-18:1), mitochondrial membrane (No1)
   phosphatidyl-L-serine (1-16:0, 2-18:1) [mitochondrial membrane] + 0.0052083 prot_P39006 [cytoplasm] => CO2 [mitochondrial membrane] + phosphatidylethanolamine (1-16:0, 2-18:1) [mitochondrial membrane]
   Genes: PSD1 [YNL169C]

212. PS decarboxylase (1-16:1, 2-18:1), mitochondrial membrane (No1)
   phosphatidyl-L-serine (1-16:1, 2-18:1) [mitochondrial membrane] + 0.0052083 prot_P39006 [cytoplasm] => CO2 [mitochondrial membrane] + phosphatidylethanolamine (1-16:1, 2-18:1) [mitochondrial membrane]
   Genes: PSD1 [YNL169C]

213. PS decarboxylase (1-18:0, 2-18:1), mitochondrial membrane (No1)
   phosphatidyl-L-serine (1-18:0, 2-18:1) [mitochondrial membrane] + 0.0052083 prot_P39006 [cytoplasm] => CO2 [mitochondrial membrane] + phosphatidylethanolamine (1-18:0, 2-18:1) [mitochondrial membrane]
   Genes: PSD1 [YNL169C]

214. PS decarboxylase (1-18:1, 2-18:1), mitochondrial membrane (No1)
   phosphatidyl-L-serine (1-18:1, 2-18:1) [mitochondrial membrane] + 0.0052083 prot_P39006 [cytoplasm] => CO2 [mitochondrial membrane] + phosphatidylethanolamine (1-18:1, 2-18:1) [mitochondrial membrane]
   Genes: PSD1 [YNL169C]

215. PS decarboxylase (1-16:0, 2-16:1), Golgi membrane (No1)
   phosphatidyl-L-serine (1-16:0, 2-16:1) [Golgi membrane] + 0.0052083 prot_P53037 [cytoplasm] => CO2 [Golgi membrane] + phosphatidylethanolamine (1-16:0, 2-16:1) [Golgi membrane]
   Genes: PSD2 [YGR170W]

216. PS decarboxylase (1-16:1, 2-16:1), Golgi membrane (No1)
   phosphatidyl-L-serine (1-16:1, 2-16:1) [Golgi membrane] + 0.0052083 prot_P53037 [cytoplasm] => CO2 [Golgi membrane] + phosphatidylethanolamine (1-16:1, 2-16:1) [Golgi membrane]
   Genes: PSD2 [YGR170W]

217. PS decarboxylase (1-18:0, 2-16:1), Golgi membrane (No1)
   phosphatidyl-L-serine (1-18:0, 2-16:1) [Golgi membrane] + 0.0052083 prot_P53037 [cytoplasm] => CO2 [Golgi membrane] + phosphatidylethanolamine (1-18:0, 2-16:1) [Golgi membrane]
   Genes: PSD2 [YGR170W]

218. PS decarboxylase (1-18:1, 2-16:1), Golgi membrane (No1)
   phosphatidyl-L-serine (1-18:1, 2-16:1) [Golgi membrane] + 0.0052083 prot_P53037 [cytoplasm] => CO2 [Golgi membrane] + phosphatidylethanolamine (1-18:1, 2-16:1) [Golgi membrane]
   Genes: PSD2 [YGR170W]

219. PS decarboxylase (1-16:0, 2-18:1), Golgi membrane (No1)
   phosphatidyl-L-serine (1-16:0, 2-18:1) [Golgi membrane] + 0.0052083 prot_P53037 [cytoplasm] => CO2 [Golgi membrane] + phosphatidylethanolamine (1-16:0, 2-18:1) [Golgi membrane]
   Genes: PSD2 [YGR170W]

220. PS decarboxylase (1-16:1, 2-18:1), Golgi membrane (No1)
   phosphatidyl-L-serine (1-16:1, 2-18:1) [Golgi membrane] + 0.0052083 prot_P53037 [cytoplasm] => CO2 [Golgi membrane] + phosphatidylethanolamine (1-16:1, 2-18:1) [Golgi membrane]
   Genes: PSD2 [YGR170W]

221. PS decarboxylase (1-18:0, 2-18:1), Golgi membrane (No1)
   phosphatidyl-L-serine (1-18:0, 2-18:1) [Golgi membrane] + 0.0052083 prot_P53037 [cytoplasm] => CO2 [Golgi membrane] + phosphatidylethanolamine (1-18:0, 2-18:1) [Golgi membrane]
   Genes: PSD2 [YGR170W]